Organism: Thermomonospora echinospora. Proteins placed by automatic annotation (unreviewed entries).

Sub-pathway: malonate and urea from uracil
Step 2 of 3: barbiturase (EC 3.5.2.1). Genes: SAMN04489712_101233 (A0A1H5SJE5)
  barbiturate + H2O = 3-oxo-3-ureidopropanoate [RHEA:18653]

Pathway: uracil degradation via oxidative pathway (pyrimidine metabolism) in Thermomonospora echinospora.
